AGORA2 Ruminococcus gnavus ATCC 29149: genome-scale metabolic model of Ruminococcus gnavus ATCC 29149 (version 2.01)
AGORA2 reconstructs the metabolism of human-associated microbes: drafts from KBase/ModelSEED refined with the DEMETER pipeline (Heinken et al. 2023, PMID 36658342).

The model has 1172 reactions, 1050 metabolites and 845 genes. Metabolites by compartment: cytosol 894, extracellular space 156.

Subsystems (reactions, genes):
- Exchange/demand reaction: 170, 122
- Glycerophospholipid metabolism: 156, 21
- Transport, extracellular: 134, 128
- Fatty acid synthesis: 78, 8
- Nucleotide interconversion: 50, 39
- Cell wall biosynthesis: 44, 21
- Glycolysis/gluconeogenesis: 32, 38
- Vitamin B12 metabolism: 30, 28
- Valine, leucine, and isoleucine metabolism: 22, 19
- Pyrimidine synthesis: 22, 19
- Peptide metabolism: 18, 3
- Starch and sucrose metabolism: 18, 16
- Bile acid metabolism: 18, 6
- Pyruvate metabolism: 17, 25
- Pentose phosphate pathway: 17, 27
- Pentose and glucuronate interconversions: 15, 15
- Aminosugar metabolism: 15, 17
- NAD metabolism: 15, 12
- O-glycan degradation: 15, 0
- Arginine and proline metabolism: 14, 22
- Citric acid cycle: 14, 11
- Methionine and cysteine metabolism: 14, 19
- Glycine, serine, alanine, and threonine metabolism: 12, 14
- Histidine metabolism: 12, 12
- Purine catabolism: 11, 13
- Purine synthesis: 11, 11
- Thiamine metabolism: 11, 13
- Phenylalanine metabolism: 11, 15
- Pyrimidine catabolism: 11, 10
- Folate metabolism: 11, 10
- Lysine metabolism: 10, 18
- Terpenoid backbone biosynthesis: 10, 9
- CoA synthesis: 9, 6
- Alanine and aspartate metabolism: 9, 18
- Tryptophan metabolism: 9, 13
- Reactions with no subsystem: 9, 12
- Vitamin B6 metabolism: 8, 10
- Urea cycle: 7, 9
- Fructose and mannose metabolism: 7, 7
- Galactose metabolism: 7, 15
- Wood-Ljungdahl Pathway: 6, 0
- Glutamate metabolism: 6, 13
- Glyoxylate and dicarboxylate metabolism: 6, 9
- Drug metabolism: 5, 4
- Plant polysaccharide degradation: 5, 6
- Propanoate metabolism: 4, 6
- Unassigned: 4, 6
- Fatty acid oxidation: 3, 4
- Biotin metabolism: 3, 4
- Heme synthesis: 3, 3
- Vitamin B2 metabolism: 3, 5
- Tyrosine metabolism: 3, 6
- Beta-alanine metabolism: 2, 2
- Cholesterol metabolism: 2, 1
- Nucleotide sugar metabolism: 2, 2
- Nucleotide salvage pathway: 2, 1
- Glutathione metabolism: 1, 3
- Ascorbate and aldarate metabolism: 1, 1
- Heparan sulfate degradation: 1, 6
- tRNA Charging: 1, 2
- Squalene and cholesterol synthesis: 1, 1
- Oxidative phosphorylation: 1, 1
- Selenoamino acid metabolism: 1, 1
- Lipopolysaccharide biosynthesis: 1, 1
- ROS detoxification: 1, 1
- Sulfur metabolism: 1, 2

Biomass reaction biomass536: 0.0078094 acyl carrier protein + 0.029088 Peptidoglycan polymer (n subunits) + 0.50006 L-alanine + 0.0078094 S-Adenosyl-L-methionine + 0.28827 L-arginine + 0.23468 L-asparagine + 0.23468 L-aspartate + 40.1701 ATP + 0.0078094 calcium(2+) + 0.0078094 Chloride + 0.0078094 Coenzyme A + 0.0078094 Co2+ + 0.12988 CTP + 0.0078094 Cu2+ + 0.08898 L-cysteine + 0.011747 dATP + 0.011747 dCTP + 0.011747 dGTP + DNA replication + 0.011747 dTTP + 0.0078094 Flavin adenine dinucleotide oxidized + 0.0078094 Fe2+ + 0.0078094 Fe3+ + 0.25601 L-glutamine + 0.25601 L-glutamate + 0.5958 Glycine + 0.001806 glycerol teichoic acid (n=45), linked, unsubstituted + 0.001806 glycerol teichoic acid (n=45), linked, D-ala substituted + 0.001806 glycerol teichoic acid (n=45), linked, glucose substituted + 0.2091 GTP + 34.7965 Water + 0.092623 L-histidine + 0.28255 L-isoleucine + 0.0078094 potassium + 0.43866 L-leucine + 0.33355 L-lysine + 0.14934 L-methionine + 0.0078094 magnesium + 0.0078094 Mn2+ + 0.0078094 Nicotinamide adenine dinucleotide + 0.0078094 Nicotinamide adenine dinucleotide phosphate + 0.18056 L-phenylalanine + 0.21543 L-proline + Protein biosynthesis + 0.0078094 Pyridoxal 5-phosphate + 0.0078094 Riboflavin + RNA transcription + 0.2097 L-serine + 0.0078094 sulfate + 0.001885 minor teichoic acid (acetylgalactosamine glucose phosphate, n=30) + 0.24665 L-threonine + 0.055157 L-tryptophan + 0.13425 L-tyrosine + 0.029088 Undecaprenyl diphosphate + 0.14027 UTP + 0.4116 L-valine + 0.0078094 Zinc => 0.029088 Peptidoglycan polymer (n-1 subunits) + 40 ADP + 0.0078094 apoprotein + Produced biomass + 40 proton + 39.9922 hydrogenphosphate + 0.6024 Diphosphate